3,4-dihydroxybenzoate biosynthesis in Pseudomonas laurylsulfativorans

Class: Aromatic compound metabolism. Proteins placed by automatic annotation (unreviewed entries).

Sub-pathway: 3,4-dihydroxybenzoate from 3-dehydroquinate
Step 2 of 2: 3-dehydroshikimate dehydratase (EC 4.2.1.118). Genes: B0D71_20890 (A0A2S3VK92)
  3-dehydroshikimate = 3,4-dihydroxybenzoate + H2O [RHEA:24848]
